Exchange and demand reactions in Nonlabens ulvanivorans PLR
Subsystem of EMBL GEMs Nonlabens ulvanivorans PLR, a genome-scale metabolic model of Nonlabens ulvanivorans PLR. It holds 119 reactions.

Boundary reactions, extracellular space, both ways: D-Glucose; H2O; H+; Bicarbonate; L-Leucine; 3'-AMP; 3-Methylbutanoic acid; 4-Aminobenzoate; 4-Hydroxybenzaldehyde; 4-Hydroxy-benzyl alcohol; L-Alanine; Chloride; 4-Aminobutanoate; Acetaldehyde; Acetate; Choline; Phosphate; R Acetoin; Ammonium; L-Malate; D-Alanyl-D-alanine; L-Asparagine; D-Alanine; L-Glutamine; Glycine; L-Threonine; L-Arginine; Allantoin; Cys-Gly; Maltose; Amylose (n=300 repeat units, alpha-1,4-glc); N-Acetyl-D-glucosamine(anhydrous)N-Acetylmuramic acid; Fe3+; L-Lysine; Ornithine; L-Aspartate; Arsenite; Arsenate; Potassium; L-Proline; Methanol; Butyrate (n-C4:0); Benzoate; Calcium; Catechol; Cellulose (n=6 repeating units); Cellulose (n=4 repeating units); Choline sulfate; Citrate; Magnesium; Mn2+; Co2+; Zinc; Succinate; Formate; CO2; Cu2+; O2; L-Glutamate; Diacetyl; D-Serine; Celluose (n=500 repeating units, beta-1,4 glc); Phosphoethanolamine KDO(2)-lipid (A); Ethanol; H2; Fe2+; Sn-Glycero-3-phosphoethanolamine; D-Galactose; Galactitol; D-Gluconate; Beta-1,3/1,4-glucan (Barley, n=1500, Glc beta1->3,4 Glc); Beta-1,3/1,4-glucan (Barley, n=6, Glc beta1->3,4 Glc); Beta-1,3/1,4-glucan (Barley, n=4, Glc beta1->3,4 Glc); Glycolate; Glycogen (n=1500 repeat units) (glc alpha 1,4/6 glc); Glycerol; Guanine; Hydrogen sulfide; 4-Hydroxyphenylacetate; Hypoxanthine; Isobutyrate; Myo-Inositol; KDO(2)-lipid IV(A); Lactose; L-alanine-L-glutamate; L-Lactate; Laminaribiose; Laminarin (n=30 repeat units, beta -1,3 glc); Maltoheptaose; Mannotetraose; Melibiose; Undecaprenyl diphosphate; Nicotinate; NMN; Nitrite; N Ribosylnicotinamide C11H15N2O5; Nitrate; Undecaprenyl diphosphate galactose-rhamnose-mannose-abequose-acetyl; Propionate (n-C3:0); L-Prolinylglycine; Pyruvate; Sulfate; L-Valine; Urea; Salmochelin-S4-Fe-III; Salmochelin-S4; Sulfite; Sulfur; D-tartrate; Thiamin; Toluene; Thiosulfate; Undecaprenyl phosphate; Xylotriose; D-Xylose; Xylobiose.

Boundary reactions, cytosol, leaves the system: 5'-deoxyribose; Heme O; Lipoate (protein bound).